Organism: Oryza brachyantha
Source: MapMan bin assignment (PLAZA 5.0)

Genes assigned to this bin (1):
- OB12G24530

MapMan bin: Protein modification > lipidation > glycophosphatidylinositol (GPI) anchor addition > GPI pre-assembly > mannosyltransferase-I complex > stabilizing component PIG-X
Identifier: 18.3.4.1.3.2
Parent bin: Protein modification > lipidation > glycophosphatidylinositol (GPI) anchor addition > GPI pre-assembly > mannosyltransferase-I complex
